Path2Models BMID000000141357: Methane metabolism
Organism: Methylovorus sp. (strain MP688)
35 reactions and 77 genes.
The model assigns no subsystems; reactions are grouped by the KEGG pathway of their KEGG reaction, so a group may be only a fragment of its pathway. Arrows are two-way because the pipeline did not curate directions.

1. D-fructose-1,6-bisphosphate D-glyceraldehyde-3-phosphate-lyase (glycerone-phosphate-forming) (MNXR2184_i), EC 4.1.2.13
   D-fructofuranose 1,6-bisphosphate(4-) <-> D-glyceraldehyde 3-phosphate + glycerone phosphate  (intracellular)
   Genes: MPQ_0509 or MetaCyc_GHJT_509_MONOMER
   KEGG R01068, R01070

2. ATP:glycerone phosphotransferase (MNXR1537_i), EC 2.7.1.29
   H(+) + ADP + glycerone phosphate <-> ATP + glycerone  (intracellular)
   Genes: MPQ_1202 or MPQ_1203 or MetaCyc_GHJT_1202_MONOMER or MetaCyc_GHJT_1203_MONOMER
   KEGG R01011

3. D-Fructose-1,6-bisphosphate 1-phosphohydrolase (MNXR39683_i), EC 3.1.3.11
   H2O + D-fructofuranose 1,6-bisphosphate(4-) <-> beta-D-fructofuranose 6-phosphate(2-) + phosphate  (intracellular)
   Genes: MPQ_2127 or MetaCyc_GHJT_1862_MONOMER or MetaCyc_GHJT_2127_MONOMER
   KEGG R00762, R04780

4. D-arabino-hex-3-ulose-6-phosphate isomerase (MNXR36673_i), EC 5.3.1.27
   beta-D-fructofuranose 6-phosphate(2-) <-> D-arabino-hex-3-ulose 6-phosphate(2-)  (intracellular)
   Genes: MPQ_1560 or MetaCyc_GHJT_1560_MONOMER
   KEGG R05339, R09780

5. D-arabino-hex-3-ulose-6-phosphate formaldehyde-lyase (D-ribulose-5-phosphate-forming) (MNXR5933_i), EC 4.1.2.-, 4.1.2.43
   D-ribulose 5-phosphate(2-) + formaldehyde <-> D-arabino-hex-3-ulose 6-phosphate(2-)  (intracellular)
   Genes: MPQ_0281 or MPQ_1561 or MetaCyc_GHJT_281_MONOMER or MetaCyc_GHJT_1561_MONOMER
   KEGG R05338

6. ATP:D-fructose-6-phosphate 1-phosphotransferase (MNXR39694_i), EC 2.7.1.11
   H(+) + D-fructofuranose 1,6-bisphosphate(4-) + ADP <-> ATP + beta-D-fructofuranose 6-phosphate(2-)  (intracellular)
   Genes: MPQ_2127 or MetaCyc_GHJT_1859_MONOMER
   KEGG R00756, R04779

7. 3-Phosphoserine:2-oxoglutarate aminotransferase (MNXR32268_i), EC 2.6.1.52
   2-oxoglutarate + O-phospho-L-serine <-> 3-phospho-hydroxypyruvate + L-glutamate  (intracellular)
   Genes: MPQ_1599 or MetaCyc_GHJT_1599_MONOMER
   KEGG R04173

8. 3-Phospho-D-glycerate:NAD+ 2-oxidoreductase (MNXR4184_i), EC 1.1.1.95
   H(+) + NADH(2-) + 3-phospho-hydroxypyruvate <-> 3-phospho-D-glycerate + NAD(+)  (intracellular)
   KEGG R01513

9. 2-Phospho-D-glycerate 2,3-phosphomutase (MNXR4195_i), EC 5.4.2.1, 5.4.2.4
   3-phospho-D-glycerate <-> 2-phospho-D-glycerate  (intracellular)
   Genes: MPQ_0576 or MetaCyc_GHJT_576_MONOMER
   KEGG R01518

10. 2-phospho-D-glycerate hydro-lyase (phosphoenolpyruvate-forming) (MNXR1898_i), EC 4.2.1.11
   H2O + phosphoenolpyruvate <-> 2-phospho-D-glycerate  (intracellular)
   Genes: MPQ_0897 or MetaCyc_GHJT_897_MONOMER
   KEGG R00658

11. Formate:NAD+ oxidoreductase (MNXR2200_i), EC 1.2.1.2
   formate + NAD(+) <-> NADH(2-) + CO(2)  (intracellular)
   Genes: MPQ_1245 or MPQ_1246 or MPQ_1247 or MPQ_1249 or MetaCyc_GHJT_1247_MONOMER or MetaCyc_GHJT_1249_MONOMER or MetaCyc_GHJT_1667_MONOMER
   KEGG R00519

12. phosphate:oxaloacetate carboxy-lyase (adding phosphate;phosphoenolpyruvate-forming) (MNXR4381_i), EC 4.1.1.31
   H(+) + oxaloacetate + phosphate <-> CO(2) + H2O + phosphoenolpyruvate  (intracellular)
   Genes: MPQ_1509
   KEGG R00345

13. Formylmethanofuran:(acceptor) oxidoreductase (MNXR56435_i), EC 1.2.99.5
   4 H(+) + methanofuranate(4-) + CO(2) + AH2 <-> N-formylmethanofuran(5-) + H2O + an oxidized electron acceptor  (intracellular)
   Genes: MPQ_1569 or MPQ_1570 or MPQ_1572 or MetaCyc_GHJT_1569_MONOMER or MetaCyc_GHJT_1570_MONOMER or MetaCyc_GHJT_1572_MONOMER
   KEGG R03015

14. Formylmethanofuran:5,6,7,8-tetrahydromethanopterin 5-formyltransferase (MNXR6072_i), EC 2.3.1.101
   H(+) + N-formylmethanofuran(5-) + 5,6,7,8-tetrahydromethanopterin(3-) <-> methanofuranate(4-) + N(5)-formyl-5,6,7,8-tetrahydromethanopterin(3-)  (intracellular)
   Genes: MPQ_1571 or MetaCyc_GHJT_1571_MONOMER
   KEGG R03390

15. R08060 (MNXR17801_i), EC 1.2.99.5
   N-formylmethanofuran(5-) + H2O <-> methanofuranate(4-) + formate  (intracellular)
   Genes: MPQ_1569 or MPQ_1570 or MPQ_1572
   KEGG R08060

16. formate:NADP+ oxidoreductase (MNXR6148_i), EC 1.2.1.2, 1.2.1.43
   formate + NADP(+) <-> CO(2) + NADPH  (intracellular)
   Genes: MPQ_1245 or MPQ_1246 or MPQ_1247 or MPQ_1249 or MetaCyc_GHJT_1247_MONOMER or MetaCyc_GHJT_1249_MONOMER
   KEGG R00134

17. pyruvate:ferredoxin 2-oxidoreductase (CoA-acetylating) (MNXR56605_i), EC 1.2.7.-, 1.2.7.1
   H(+) + CO(2) + reduced ferredoxin + acetyl-CoA(4-) <-> CoA + oxidized ferredoxin + pyruvate  (intracellular)
   Genes: MPQ_0690 or MPQ_0691 or MPQ_0692
   KEGG R01196

18. ATP:pyruvate,water phosphotransferase (MNXR4414_i), EC 2.7.9.2
   H2O + pyruvate + ATP <-> 2 H(+) + AMP + phosphoenolpyruvate + phosphate  (intracellular)
   Genes: MPQ_2170 or MPQ_0508 or MetaCyc_GHJT_2170_MONOMER
   KEGG R00199

19. 5,10-Methenyltetrahydromethanopterin 10-hydrolase (decyclizing) (MNXR5519_i), EC 3.5.4.27
   H2O + 5,10-(methanylylidene)tetrahydromethanopterin(2-) <-> H(+) + N(5)-formyl-5,6,7,8-tetrahydromethanopterin(3-)  (intracellular)
   Genes: MPQ_1565 or MetaCyc_GHJT_1565_MONOMER
   KEGG R03464

20. methanol:NAD+ oxidoreductase (MNXR640_i), EC 1.1.1.244
   H(+) + NADH(2-) + formaldehyde <-> methanol + NAD(+)  (intracellular)
   Genes: MPQ_0554 or MPQ_0771 or MPQ_0774 or MPQ_2149 or MPQ_2614 or MPQ_0772 or MPQ_0773 or MPQ_0779 or MPQ_0780 or MPQ_0781 or MPQ_0902 or MPQ_0904 or MPQ_2219 or MPQ_2303 or MPQ_2305 or MPQ_2632 or MPQ_2634
   KEGG R00605

21. methanol:ferricytochrome-c oxidoreductase (MNXR14745_i), EC 1.1.2.7
   2 H(+) + 2 ferrocytochrome c + formaldehyde <-> methanol + 2 ferricytochrome c  (intracellular)
   Genes: MPQ_0771 or MPQ_0772 or MPQ_0773 or MPQ_0774 or MPQ_0779 or MPQ_0780 or MPQ_0781 or MPQ_0902 or MPQ_0904 or MPQ_2219 or MPQ_2303 or MPQ_2305 or MPQ_2632 or MPQ_2634 or MPQ_0554 or MPQ_2149 or MPQ_2614
   KEGG R01146

22. Methanol:oxygen oxidereductase (MNXR10335_i), EC 1.1.3.13
   hydrogen peroxide + formaldehyde <-> methanol + dioxygen  (intracellular)
   Genes: MPQ_0554 or MPQ_0771 or MPQ_0774 or MPQ_2149 or MPQ_2614 or MPQ_0772 or MPQ_0773 or MPQ_0779 or MPQ_0780 or MPQ_0781 or MPQ_0902 or MPQ_0904 or MPQ_2219 or MPQ_2303 or MPQ_2305 or MPQ_2632 or MPQ_2634
   KEGG R00608

23. (S)-malate:NAD+ oxidoreductase (MNXR3464_i), EC 1.1.1.299, 1.1.1.37, 1.1.1.38
   H(+) + NADH(2-) + oxaloacetate <-> NAD(+) + (S)-malate  (intracellular)
   Genes: MetaCyc_GHJT_10_MONOMER
   KEGG R00342

24. O-phospho-L-serine phosphohydrolase (MNXR4486_i), EC 3.1.3.2, 3.1.3.26, 3.1.3.3, 3.1.3.8
   H2O + O-phospho-L-serine <-> L-serine + phosphate  (intracellular)
   Genes: MPQ_0943 or MetaCyc_GHJT_943_MONOMER
   KEGG R00582

25. 5,10-Methylenetetrahydrofolate:glycine hydroxymethyltransferase (MNXR2619_i), EC 2.1.2.1
   (6R)-5,10-methylenetetrahydrofolate + H2O + glycine <-> L-serine + (6S)-5,6,7,8-tetrahydrofolate  (intracellular)
   Genes: MPQ_0872 or MPQ_2414 or MetaCyc_GHJT_872_MONOMER
   KEGG R00945

26. 5,10-methylenetetrahydromethanopterin:glycine hydroxymethyltransferase (MNXR18595_i), EC 2.1.2.-, 2.1.2.1
   H2O + glycine + 5,10-methylenetetrahydromethanopterin(3-) <-> L-serine + 5,6,7,8-tetrahydromethanopterin(3-)  (intracellular)
   Genes: MPQ_0872
   KEGG R09099

27. R08058 (MNXR17799_i), EC 4.3.-.-
   H2O + 5,10-methylenetetrahydromethanopterin(3-) <-> formaldehyde + 5,6,7,8-tetrahydromethanopterin(3-)  (intracellular)
   Genes: MPQ_1558 or MPQ_1559 or MetaCyc_GHJT_1559_MONOMER
   KEGG R08058

28. S-(hydroxymethyl)glutathione synthase (MNXR2064_i), EC 4.4.1.22
   formaldehyde + glutathione <-> S-(hydroxymethyl)glutathione(1-)  (intracellular)
   KEGG R06982

29. L-Serine:glyoxylate aminotransferase (MNXR5465_i), EC 2.6.1.45
   L-serine + glyoxylate <-> glycine + 3-hydroxypyruvate  (intracellular)
   Genes: MPQ_0872
   KEGG R00588

30. ATP:acetate phosphotransferase (MNXR390_i), EC 2.7.2.1, 2.7.2.15
   acetyl phosphate(2-) + ADP <-> acetate + ATP  (intracellular)
   Genes: MetaCyc_GHJT_1742_MONOMER
   KEGG R00315

31. Acetate:CoA ligase (AMP-forming) (MNXR453_i), EC 6.2.1.1
   diphosphate(3-) + AMP + acetyl-CoA(4-) <-> CoA + acetate + ATP  (intracellular)
   Genes: MPQ_1644 or MetaCyc_GHJT_1644_MONOMER
   KEGG R00235

32. acetyl-CoA:phosphate acetyltransferase (MNXR4502_i), EC 2.3.1.8
   CoA + acetyl phosphate(2-) <-> acetyl-CoA(4-) + phosphate  (intracellular)
   KEGG R00230

33. R08059 (MNXR17800_i), EC 1.5.1.-
   NADPH + 5,10-(methanylylidene)tetrahydromethanopterin(2-) <-> NADP(+) + 5,10-methylenetetrahydromethanopterin(3-)  (intracellular)
   Genes: MPQ_1567 or MetaCyc_GHJT_1567_MONOMER
   KEGG R08059

34. 5,10-Methylenetetrahydromethanopterin:coenzyme-F420 oxidoreductase (MNXR6366_i), EC 1.12.98.2, 1.5.99.9
   H(+) + reduced coenzyme F420 + 5,10-(methanylylidene)tetrahydromethanopterin(2-) <-> 2 H(+) + coenzyme gamma-F420-2(4-) + 5,10-methylenetetrahydromethanopterin(3-)  (intracellular)
   Genes: MPQ_1567
   KEGG R04456

35. hydrogen:N5,N10-methenyltetraydromethanopterin oxidoreductase (MNXR56088_i), EC 1.12.98.2, 1.5.99.9
   H(+) + 5,10-methylenetetrahydromethanopterin(3-) <-> 5,10-(methanylylidene)tetrahydromethanopterin(2-) + H2  (intracellular)
   Genes: MetaCyc_GHJT_1567_MONOMER
   KEGG R04455

Genes: MPQ_0509, MetaCyc_GHJT_509_MONOMER, MPQ_0897, MetaCyc_GHJT_897_MONOMER, MPQ_0576, MetaCyc_GHJT_576_MONOMER, MPQ_2127, MetaCyc_GHJT_1862_MONOMER, MetaCyc_GHJT_2127_MONOMER, MPQ_1644, MetaCyc_GHJT_1644_MONOMER, MPQ_0281, MPQ_1561, MetaCyc_GHJT_281_MONOMER, MetaCyc_GHJT_1561_MONOMER, MPQ_1560, MetaCyc_GHJT_1560_MONOMER, MPQ_1599, MetaCyc_GHJT_1599_MONOMER, MPQ_0943, MetaCyc_GHJT_943_MONOMER, MPQ_0872, MPQ_2414, MetaCyc_GHJT_872_MONOMER, MPQ_1202, MPQ_1203, MetaCyc_GHJT_1202_MONOMER, MetaCyc_GHJT_1203_MONOMER, MPQ_1509, MPQ_2170, MPQ_0508, MetaCyc_GHJT_2170_MONOMER, MPQ_1245, MPQ_1246, MPQ_1247, MPQ_1249, MetaCyc_GHJT_1247_MONOMER, MetaCyc_GHJT_1249_MONOMER, MetaCyc_GHJT_1667_MONOMER, MPQ_0771, MPQ_0772, MPQ_0773, MPQ_0774, MPQ_0779, MPQ_0780, MPQ_0781, MPQ_0902, MPQ_0904, MPQ_2219, MPQ_2303, MPQ_2305, MPQ_2632, MPQ_2634, MPQ_0554, MPQ_2149, MPQ_2614, MPQ_1558, MPQ_1559, MetaCyc_GHJT_1559_MONOMER, MPQ_1567, MetaCyc_GHJT_1567_MONOMER, MPQ_1565, MetaCyc_GHJT_1565_MONOMER, MPQ_1571, MetaCyc_GHJT_1571_MONOMER, MPQ_1569, MPQ_1570, MPQ_1572, MetaCyc_GHJT_1569_MONOMER, MetaCyc_GHJT_1570_MONOMER, MetaCyc_GHJT_1572_MONOMER, MPQ_0690, MPQ_0691, MPQ_0692, MetaCyc_GHJT_1859_MONOMER, MetaCyc_GHJT_10_MONOMER, MetaCyc_GHJT_1742_MONOMER